glutathione-mediated detoxification II

Organism: Zea mays Oh7B
Source: MaizeGDB_E2P2_Oh7B E2P2 pathway table (computationally predicted pathway/genome database)

Reaction steps:
1. glutathione + RX => a glutathione-S-conjugate + HX (EC 2.5.1.18; GSHTRAN-RXN)
   enzyme: glutathione transferase, encoded by Zm00038ab002930, Zm00038ab002940, Zm00038ab002950, Zm00038ab002960, Zm00038ab003150, Zm00038ab017480, Zm00038ab022270, Zm00038ab022350, Zm00038ab022370, Zm00038ab022390, Zm00038ab022400, Zm00038ab022410, Zm00038ab022420, Zm00038ab022430, Zm00038ab022440, Zm00038ab022450, Zm00038ab022460, Zm00038ab023170, Zm00038ab023220, Zm00038ab023240, Zm00038ab030590, Zm00038ab049670, Zm00038ab051940, Zm00038ab056310, Zm00038ab061610, Zm00038ab067110, Zm00038ab067950, Zm00038ab084230, Zm00038ab087770, Zm00038ab089650, Zm00038ab092980, Zm00038ab102460, Zm00038ab113480, Zm00038ab114510, Zm00038ab116500, Zm00038ab125300, Zm00038ab126910, Zm00038ab131210, Zm00038ab134680, Zm00038ab141120, Zm00038ab142540, Zm00038ab143780, Zm00038ab143810, Zm00038ab143820, Zm00038ab143830, Zm00038ab143840, Zm00038ab143860, Zm00038ab143870, Zm00038ab145020, Zm00038ab153750, Zm00038ab154870, Zm00038ab159220, Zm00038ab159230, Zm00038ab159240, Zm00038ab159250, Zm00038ab159590, Zm00038ab160050, Zm00038ab165540, Zm00038ab170340, Zm00038ab170380, Zm00038ab176190, Zm00038ab185560, Zm00038ab190300, Zm00038ab196330, Zm00038ab197020, Zm00038ab198800, Zm00038ab208630, Zm00038ab211950, Zm00038ab222590, Zm00038ab243720, Zm00038ab244870, Zm00038ab248990, Zm00038ab253620, Zm00038ab261380, Zm00038ab261970, Zm00038ab261980, Zm00038ab270690, Zm00038ab272380, Zm00038ab272740, Zm00038ab283600, Zm00038ab283650, Zm00038ab286220, Zm00038ab294730, Zm00038ab300880, Zm00038ab306860, Zm00038ab308450, Zm00038ab322800, Zm00038ab323170, Zm00038ab328900, Zm00038ab331690, Zm00038ab342340, Zm00038ab353780, Zm00038ab363940, Zm00038ab364940, Zm00038ab371480, Zm00038ab378980, Zm00038ab381250, Zm00038ab386710, Zm00038ab398560, Zm00038ab401850, Zm00038ab410500, Zm00038ab419350, Zm00038ab419360, Zm00038ab421400, Zm00038ab421410, Zm00038ab421420, Zm00038ab421430, Zm00038ab428480, Zm00038ab429730, Zm00038ab442630
2. a glutathione-S-conjugate [in] + ATP [in] + H2O [in] => a glutathione-S-conjugate [out] + ADP [in] + phosphate [in] + H+ [in] (EC 7.6.2.3; TRANS-RXN-358; location: out to in, vacuolar membrane)
   no enzyme is linked to this step in the database
3. a glutathione-S-conjugate + H2O => an (L-cysteinylglycine)-S-conjugate + L-glutamate (EC 3.4.19.13; RXN-6641)
   enzyme: glutathione gamma-glutamate hydrolase, encoded by Zm00038ab082770, Zm00038ab343810
4. an (L-cysteinylglycine)-S-conjugate + H2O => an L-cysteine-S-conjugate + glycine (EC 3.4.13.23; RXN-6642)
   no enzyme is linked to this step in the database
5. an L-cysteine-S-conjugate + H2O => a thiol + pyruvate + ammonium (EC 4.4.1.13; RXN-6763)
   no enzyme is linked to this step in the database
6. S-adenosyl-L-methionine + a thiol => S-adenosyl-L-homocysteine + a methyl thioether + H+ (EC 2.1.1.9; THIOL-S-METHYLTRANSFERASE-RXN)
   no enzyme is linked to this step in the database
7. a glutathione-S-conjugate + H2O => a [γ-glutamyl-L-cysteine]-S-conjugate + glycine (EC 3.4.17.25; RXN-12532)
   no enzyme is linked to this step in the database
   follows step 1
8. a [γ-glutamyl-L-cysteine]-S-conjugate + H2O => an L-cysteine-S-conjugate + L-glutamate (EC 3.4.13; RXN-12533)
   no enzyme is linked to this step in the database
9. an L-cysteine-S-conjugate + malonyl-CoA => an N-malonyl-L-cysteine-S-conjugate + coenzyme A + H+ (EC 2.3.1; RXN-12534)
   no enzyme is linked to this step in the database
   follows step 4

Genes (112): Zm00038ab002930, Zm00038ab002940, Zm00038ab002950, Zm00038ab002960, Zm00038ab003150, Zm00038ab017480, Zm00038ab022270, Zm00038ab022350, Zm00038ab022370, Zm00038ab022390, Zm00038ab022400, Zm00038ab022410, Zm00038ab022420, Zm00038ab022430, Zm00038ab022440, Zm00038ab022450, Zm00038ab022460, Zm00038ab023170, Zm00038ab023220, Zm00038ab023240, Zm00038ab030590, Zm00038ab049670, Zm00038ab051940, Zm00038ab056310, Zm00038ab061610, Zm00038ab067110, Zm00038ab067950, Zm00038ab084230, Zm00038ab087770, Zm00038ab089650, Zm00038ab092980, Zm00038ab102460, Zm00038ab113480, Zm00038ab114510, Zm00038ab116500, Zm00038ab125300, Zm00038ab126910, Zm00038ab131210, Zm00038ab134680, Zm00038ab141120, Zm00038ab142540, Zm00038ab143780, Zm00038ab143810, Zm00038ab143820, Zm00038ab143830, Zm00038ab143840, Zm00038ab143860, Zm00038ab143870, Zm00038ab145020, Zm00038ab153750, Zm00038ab154870, Zm00038ab159220, Zm00038ab159230, Zm00038ab159240, Zm00038ab159250, Zm00038ab159590, Zm00038ab160050, Zm00038ab165540, Zm00038ab170340, Zm00038ab170380, Zm00038ab176190, Zm00038ab185560, Zm00038ab190300, Zm00038ab196330, Zm00038ab197020, Zm00038ab198800, Zm00038ab208630, Zm00038ab211950, Zm00038ab222590, Zm00038ab243720, Zm00038ab244870, Zm00038ab248990, Zm00038ab253620, Zm00038ab261380, Zm00038ab261970, Zm00038ab261980, Zm00038ab270690, Zm00038ab272380, Zm00038ab272740, Zm00038ab283600, Zm00038ab283650, Zm00038ab286220, Zm00038ab294730, Zm00038ab300880, Zm00038ab306860, Zm00038ab308450, Zm00038ab322800, Zm00038ab323170, Zm00038ab328900, Zm00038ab331690, Zm00038ab342340, Zm00038ab353780, Zm00038ab363940, Zm00038ab364940, Zm00038ab371480, Zm00038ab378980, Zm00038ab381250, Zm00038ab386710, Zm00038ab398560, Zm00038ab401850, Zm00038ab410500, Zm00038ab419350, Zm00038ab419360, Zm00038ab421400, Zm00038ab421410, Zm00038ab421420, Zm00038ab421430, Zm00038ab428480, Zm00038ab429730, Zm00038ab442630, Zm00038ab082770, Zm00038ab343810

Identifier: PWY-6842
Pathway class: Detoxification
Evidence in the reference record: experimental
References: PMID 18522943

Summary (from the reference record of this pathway):
Glutathion plays an important role in cellular redox control and detoxification of heavy metals, electrophilic xenobiotics, and toxic side products of normal plant metabolism. The detoxification process starts with the formation of glutathione conjugates (GS-conjugates). This occurs in the cytosol. The subsequent degradation of GS-conjugates may occur in either cytosol or vacuole. In Arabidopsis, the degradation routes are different in the two subcellular locations. In the vacuole, the initial step of GS-conjugates degradation is catalyzed by γ-glutamyl transpeptidase, which removes the N-terminal glutamate residue [PMID 17561001]. This is also found to be the case in GS-conjugates degradation in human and animals. In the cytosol, however, the process starts with removal of the C-terminal glycine [PMID 12620355]. So far this is only found in higher plants. Nonetheless, both routes lead to the common intermediate Cys-S-conjugates. Less is known about further degradation of Cys-S-conjugates. A major enzyme activity has been detected in an Arabidopsis cell culture that is involved in malonylation of Cys-S-conjugates to form N-malonyl-Cys-S-conjugates [PMID 18522943]. In contrast, in human and animals, Cys-S-conjugates are acetylated to form N-acetyl-Cys-S-conjugates. In the Arabidopsis cell culture, a small portion of Cys-S-conjugates were converted to methyl thiolethers by the concerted action of a C-S lyase and a methyltransferase [PMID 18522943].
